Lysine biosynthesis - Pantoea jilinensis
KEGG pathway pji00300
Organism: Pantoea jilinensis (Prokaryotes > Bacteria > Enterobacteria > Pantoea)
Derived from the reference map by orthology, which does not show that the pathway is active here.
Only part of this genome's gene assignments is listed here.
Class: Metabolism > Amino acid metabolism

Lysine biosynthesis, succinyl-DAP pathway, aspartate => lysine (module M00016, complete in this genome):
(1) L-Aspartate => 4-Phospho-L-aspartate. ATP + L-Aspartate <=> ADP + 4-Phospho-L-aspartate (R00480, EC 2.7.2.4). Catalysed by aspartate kinase: lysC (KTJ90_17810); bifunctional aspartokinase / homoserine dehydrogenase 1: thrA (KTJ90_16125).
(2) 4-Phospho-L-aspartate => L-Aspartate 4-semialdehyde. L-Aspartate 4-semialdehyde + Orthophosphate + NADP+ <=> 4-Phospho-L-aspartate + NADPH + H+ (R02291, EC 1.2.1.11). Catalysed by aspartate-semialdehyde dehydrogenase: asd (KTJ90_01630).
(3) L-Aspartate 4-semialdehyde => (2S,4S)-4-Hydroxy-2,3,4,5-tetrahydrodipicolinate. Reaction R10147.
(4) (2S,4S)-4-Hydroxy-2,3,4,5-tetrahydrodipicolinate => 2,3,4,5-Tetrahydrodipicolinate. 2,3,4,5-Tetrahydrodipicolinate + NAD+ + H2O <=> (2S,4S)-4-Hydroxy-2,3,4,5-tetrahydrodipicolinate + NADH + H+ (R04198, EC 1.17.1.8). Catalysed by 4-hydroxy-tetrahydrodipicolinate reductase: dapB (KTJ90_16035). Alternatively: 2,3,4,5-Tetrahydrodipicolinate + NADP+ + H2O <=> (2S,4S)-4-Hydroxy-2,3,4,5-tetrahydrodipicolinate + NADPH + H+ (R04199, EC 1.17.1.8). Catalysed by 4-hydroxy-tetrahydrodipicolinate reductase: dapB.
(5) 2,3,4,5-Tetrahydrodipicolinate => N-Succinyl-2-L-amino-6-oxoheptanedioate. Succinyl-CoA + 2,3,4,5-Tetrahydrodipicolinate + H2O <=> CoA + N-Succinyl-2-L-amino-6-oxoheptanedioate (R04365, EC 2.3.1.117). Catalysed by 2,3,4,5-tetrahydropyridine-2,6-dicarboxylate N-succinyltransferase: dapD (KTJ90_15455).
(6) N-Succinyl-2-L-amino-6-oxoheptanedioate <=> N-Succinyl-LL-2,6-diaminoheptanedioate. N-Succinyl-LL-2,6-diaminoheptanedioate + 2-Oxoglutarate <=> N-Succinyl-2-L-amino-6-oxoheptanedioate + L-Glutamate (R04475, EC 2.6.1.17). Catalysed by N-succinyldiaminopimelate aminotransferase: dapC (KTJ90_19580).
(7) N-Succinyl-LL-2,6-diaminoheptanedioate => LL-2,6-Diaminoheptanedioate. N-Succinyl-LL-2,6-diaminoheptanedioate + H2O <=> Succinate + LL-2,6-Diaminoheptanedioate (R02734, EC 3.5.1.18). Catalysed by succinyl-diaminopimelate desuccinylase: dapE (KTJ90_05280), KTJ90_16695.
(8) LL-2,6-Diaminoheptanedioate <=> meso-2,6-Diaminoheptanedioate (R02735, EC 5.1.1.7). Catalysed by diaminopimelate epimerase: dapF (KTJ90_18260).
(9) meso-2,6-Diaminoheptanedioate => L-Lysine. meso-2,6-Diaminoheptanedioate <=> L-Lysine + CO2 (R00451, EC 4.1.1.20). Catalysed by diaminopimelate decarboxylase: lysA (KTJ90_03835).

Further reactions:
* meso-2,6-Diaminoheptanedioate => UDP-N-acetylmuramoyl-L-alanyl-gamma-D-glutamyl-meso-2,6-diaminopimelate. ATP + UDP-N-acetylmuramoyl-L-alanyl-D-glutamate + meso-2,6-Diaminoheptanedioate <=> ADP + Orthophosphate + UDP-N-acetylmuramoyl-L-alanyl-gamma-D-glutamyl-meso-2,6-diaminopimelate (R02788, EC 6.3.2.13). Catalysed by UDP-N-acetylmuramoyl-L-alanyl-D-glutamate--2,6-diaminopimelate ligase: murE (KTJ90_15865).
* UDP-N-acetylmuramoyl-L-alanyl-gamma-D-glutamyl-meso-2,6-diaminopimelate => UDP-N-acetylmuramoyl-L-alanyl-D-glutamyl-6-carboxy-L-lysyl-D-alanyl-D-alanine. ATP + UDP-N-acetylmuramoyl-L-alanyl-gamma-D-glutamyl-meso-2,6-diaminopimelate + D-Alanyl-D-alanine <=> ADP + Orthophosphate + UDP-N-acetylmuramoyl-L-alanyl-D-glutamyl-6-carboxy-L-lysyl-D-alanyl-D-alanine (R04617, EC 6.3.2.10). Catalysed by UDP-N-acetylmuramoyl-tripeptide--D-alanyl-D-alanine ligase: murF (KTJ90_15860).
* L-Homoserine <=> L-Aspartate 4-semialdehyde. L-Homoserine + NAD+ <=> L-Aspartate 4-semialdehyde + NADH + H+ (R01773, EC 1.1.1.3). Catalysed by bifunctional aspartokinase / homoserine dehydrogenase 1: thrA.
* L-Homoserine <=> L-Aspartate 4-semialdehyde. L-Homoserine + NADP+ <=> L-Aspartate 4-semialdehyde + NADPH + H+ (R01775, EC 1.1.1.3). Catalysed by bifunctional aspartokinase / homoserine dehydrogenase 1: thrA.

Modules complete in this genome:
* Lysine biosynthesis, succinyl-DAP pathway, aspartate => lysine (M00016)
